Organism: Sandaracinobacteroides saxicola. Proteins placed by automatic annotation (unreviewed entries).

Sub-pathway: (S)-tetrahydrodipicolinate from L-aspartate
Step 1 of 4: aspartate kinase (EC 2.7.2.4). Genes: H3309_14485 (A0A7G5IGN1)
  L-aspartate + ATP = 4-phospho-L-aspartate + ADP [RHEA:23776]
Step 2 of 4: aspartate-semialdehyde dehydrogenase (EC 1.2.1.11). Genes: asd (H3309_06280, A0A7G5IL23)
  L-aspartate 4-semialdehyde + phosphate + NADP(+) = 4-phospho-L-aspartate + NADPH + H(+) [RHEA:24284]
Step 3 of 4: 4-hydroxy-tetrahydrodipicolinate synthase (EC 4.3.3.7). Genes: dapA (H3309_05655, A0A7G5IMF0)
  L-aspartate 4-semialdehyde + pyruvate = (2S,4S)-4-hydroxy-2,3,4,5-tetrahydrodipicolinate + H2O + H(+) [RHEA:34171]
Step 4 of 4: 4-hydroxy-tetrahydrodipicolinate reductase (EC 1.17.1.8). Genes: dapB (H3309_16305, A0A7G5IHJ3)
  (S)-2,3,4,5-tetrahydrodipicolinate + NAD(+) + H2O = (2S,4S)-4-hydroxy-2,3,4,5-tetrahydrodipicolinate + NADH + H(+) [RHEA:35323]
  (S)-2,3,4,5-tetrahydrodipicolinate + NADP(+) + H2O = (2S,4S)-4-hydroxy-2,3,4,5-tetrahydrodipicolinate + NADPH + H(+) [RHEA:35331]

Sub-pathway: LL-2,6-diaminopimelate from (S)-tetrahydrodipicolinate (succinylase route)
Step 1 of 3: 2,3,4,5-tetrahydropyridine-2,6-dicarboxylate N-succinyltransferase (EC 2.3.1.117). Genes: dapD (H3309_12840, A0A7G5IFU7)
  (S)-2,3,4,5-tetrahydrodipicolinate + succinyl-CoA + H2O = (S)-2-succinylamino-6-oxoheptanedioate + CoA [RHEA:17325]
Step 3 of 3: succinyl-diaminopimelate desuccinylase (EC 3.5.1.18). Genes: dapE (H3309_13425, A0A7G5IG49)
  N-succinyl-(2S,6S)-2,6-diaminopimelate + H2O = (2S,6S)-2,6-diaminopimelate + succinate [RHEA:22608]

Sub-pathway: DL-2,6-diaminopimelate from LL-2,6-diaminopimelate
Step 1 of 1: diaminopimelate epimerase (EC 5.1.1.7). Genes: dapF (H3309_11270, A0A7G5IF16)
  (2S,6S)-2,6-diaminopimelate = meso-2,6-diaminopimelate [RHEA:15393]

Sub-pathway: L-lysine from DL-2,6-diaminopimelate
Step 1 of 1: diaminopimelate decarboxylase (EC 4.1.1.20). Genes: lysA (H3309_01905, A0A7G5IIU8)
  meso-2,6-diaminopimelate + H(+) = L-lysine + CO2 [RHEA:15101]

Pathway: L-lysine biosynthesis via DAP pathway (amino-acid biosynthesis) in Sandaracinobacteroides saxicola.
